A KEGG organism pathway
Organism: Amycolatopsis acidiphila (Prokaryotes > Bacteria > Actinomycetota > Amycolatopsis)
Derived from the reference map by orthology, which does not show that the pathway is active here.

[Reactions]
- Penicillin => 6-Aminopenicillanate. Penicillin + H2O <=> Carboxylate + 6-Aminopenicillanate (R02170, EC 3.5.1.11). Catalysed by penicillin G amidase: LWP59_19865.
- Penicillin => Penicilloic acid. Penicillin + H2O <=> Penicilloic acid (R06363, EC 3.5.2.6). Catalysed by beta-lactamase class A: LWP59_23095, bla (LWP59_23105).

Name of this pathway: Penicillin and cephalosporin biosynthesis - Amycolatopsis acidiphila
KEGG pathway aacd00311
Class: Metabolism > Biosynthesis of other secondary metabolites
